One subsystem of EMBL GEMs Halomonas taeanensis BH539, a genome-scale metabolic model of Halomonas taeanensis BH539: 11 reactions and 14 genes.
The model file names no subsystems; reactions are grouped by the subsystem or pathway that their identifiers have in BiGG, VMH, KEGG or MetaCyc, so a group may be only a fragment of its pathway.

1. Allantoate amidinohydrolase  reversible, EC 3.5.3.4
   Allantoate + H2O <=> (-)-Ureidoglycolate + Urea  (cytosol)

2. Phosphoribosylpyrophosphate synthetase, EC 2.7.6.1
   ATP + Alpha-D-Ribose 5-phosphate <=> AMP + H+ + 5-Phospho-alpha-D-ribose 1-diphosphate  (cytosol)
   Genes: WP_092524741.1 or WP_092528789.1

3. ATP phosphoribosyltransferase, EC 2.4.2.17
   ATP + 5-Phospho-alpha-D-ribose 1-diphosphate => Diphosphate + 1-(5-Phosphoribosyl)-ATP  (cytosol)
   Genes: WP_092524671.1

4. Phosphoribosyl-ATP pyrophosphatase, EC 3.6.1.31
   H2O + 1-(5-Phosphoribosyl)-ATP => H+ + Diphosphate + 1-(5-Phosphoribosyl)-AMP  (cytosol)
   Genes: WP_092522977.1

5. Phosphoribosyl-AMP cyclohydrolase, EC 3.5.4.19
   H2O + 1-(5-Phosphoribosyl)-AMP => 1-(5-Phosphoribosyl)-5-[(5-phosphoribosylamino)methylideneamino]imidazole-4-carboxamide  (cytosol)
   Genes: WP_092523943.1

6. 1-(5-phosphoribosyl)-5-[(5-phosphoribosylamino)methylideneamino)imidazole-4-carboxamide isomerase, EC 5.3.1.16
   1-(5-Phosphoribosyl)-5-[(5-phosphoribosylamino)methylideneamino]imidazole-4-carboxamide <=> 5-[(5-phospho-1-deoxyribulos-1-ylamino)methylideneamino]-1-(5-phosphoribosyl)imidazole-4-carboxamide  (cytosol)
   Genes: WP_092528499.1

7. Imidazole-glycerol-3-phosphate synthase, EC 4.1.3.-
   L-Glutamine + 5-[(5-phospho-1-deoxyribulos-1-ylamino)methylideneamino]-1-(5-phosphoribosyl)imidazole-4-carboxamide => 5-Amino-1-(5-Phospho-D-ribosyl)imidazole-4-carboxamide + D-erythro-1-(Imidazol-4-yl)glycerol 3-phosphate + L-Glutamate + H+  (cytosol)
   Genes: WP_092528497.1 and WP_092528501.1

8. Imidazoleglycerol-phosphate dehydratase, EC 4.2.1.19
   D-erythro-1-(Imidazol-4-yl)glycerol 3-phosphate => H2O + 3-(Imidazol-4-yl)-2-oxopropyl phosphate  (cytosol)
   Genes: WP_092528495.1

9. Histidinol-phosphate transaminase, EC 2.6.1.9
   L-Glutamate + 3-(Imidazol-4-yl)-2-oxopropyl phosphate => 2-Oxoglutarate + L-Histidinol phosphate  (cytosol)
   Genes: WP_092526612.1 or WP_092528529.1

10. Histidinol-phosphatase, EC 3.1.3.15
   H2O + L-Histidinol phosphate => L-Histidinol + Phosphate  (cytosol)
   Genes: WP_092524077.1 or WP_092525288.1

11. Histidinol dehydrogenase, EC 1.1.1.23
   H2O + L-Histidinol + 2 Nicotinamide adenine dinucleotide => 3 H+ + L-Histidine + 2 Nicotinamide adenine dinucleotide - reduced  (cytosol)
   Genes: WP_092524669.1

Genes: WP_092524671.1, WP_092524669.1, WP_092524077.1, WP_092525288.1, WP_092526612.1, WP_092528529.1, WP_092528497.1, WP_092528501.1, WP_092528495.1, WP_092523943.1, WP_092522977.1, WP_092528499.1, WP_092524741.1, WP_092528789.1

Subsystem: Histidine metabolism